Organism: Devosia insulae DS-56. Proteins placed by automatic annotation (unreviewed entries).

Sub-pathway: 2,5-dioxopentanoate from D-glucarate
Step 2 of 2: 5-dehydro-4-deoxyglucarate dehydratase (EC 4.2.1.41). Genes: VW23_006300 (A0A1E5XHP2)
  5-dehydro-4-deoxy-D-glucarate + H(+) = 2,5-dioxopentanoate + CO2 + H2O [RHEA:24608]

Pathway: D-glucarate degradation (carbohydrate acid metabolism) in Devosia insulae DS-56.
